Organism: Sphingomonas gilva. Proteins placed by automatic annotation (unreviewed entries).

Sub-pathway: 2-hydroxy-3-oxobutyl phosphate from D-ribulose 5-phosphate
Step 1 of 1: 3,4-dihydroxy-2-butanone-4-phosphate synthase (EC 4.1.99.12). Genes: ribB (D1610_10100, A0A396RPL8)
  D-ribulose 5-phosphate = (2S)-2-hydroxy-3-oxobutyl phosphate + formate + H(+) [RHEA:18457]

Sub-pathway: 5-amino-6-(D-ribitylamino)uracil from GTP
Step 1 of 4: GTP cyclohydrolase II (EC 3.5.4.25). Genes: ribA (D1610_09565, A0A396RML2)
  GTP + 4 H2O = 2,5-diamino-6-hydroxy-4-(5-phosphoribosylamino)-pyrimidine + formate + 2 phosphate + 3 H(+) [RHEA:23704]
Step 2 of 4: diaminohydroxyphosphoribosylaminopyrimidine deaminase (EC 3.5.4.26); 5-amino-6-(5-phosphoribosylamino)uracil reductase (EC 1.1.1.193). Genes: ribD (D1610_10090, A0A396RMV5)
  2,5-diamino-6-hydroxy-4-(5-phosphoribosylamino)-pyrimidine + H2O + H(+) = 5-amino-6-(5-phospho-D-ribosylamino)uracil + NH4(+) [RHEA:21868]
  5-amino-6-(5-phospho-D-ribitylamino)uracil + NADP(+) = 5-amino-6-(5-phospho-D-ribosylamino)uracil + NADPH + H(+) [RHEA:17845]

Sub-pathway: riboflavin from 2-hydroxy-3-oxobutyl phosphate and 5-amino-6-(D-ribitylamino)uracil
Step 1 of 2: 6,7-dimethyl-8-ribityllumazine synthase (EC 2.5.1.78). Genes: ribH (D1610_10105, A0A396RMU2)
  (2S)-2-hydroxy-3-oxobutyl phosphate + 5-amino-6-(D-ribitylamino)uracil = 6,7-dimethyl-8-(1-D-ribityl)lumazine + phosphate + 2 H2O + H(+) [RHEA:26152]

Pathway: riboflavin biosynthesis (cofactor biosynthesis) in Sphingomonas gilva.
